Vesicle trafficking > post-Golgi trafficking > vesicle tethering > HOPS/CORVET tethering complexes > component VPS18
Brachypodium distachyon, MapMan bin assignment (PLAZA 5.0)

Identifier: 22.3.4.9.3
Parent bin: Vesicle trafficking > post-Golgi trafficking > vesicle tethering > HOPS/CORVET tethering complexes

Genes assigned to this bin (1):
- LOC100830636 (vacuolar protein sorting-associated protein 18 homolog)
